# Protein modification > phosphorylation > protein serine/threonine phosphatase superfamily > PPP Fe-Zn-dependent phosphatase families > PPKL-class phosphatase (BSU/BSL)

Organism: Allium sativum
Source: MapMan bin assignment (PLAZA 5.0)

Genes assigned to this bin (3):
- Asa1G01399
- Asa1G02188
- Asa6G06663

Identifier: 18.4.25.1.7
Parent bin: Protein modification > phosphorylation > protein serine/threonine phosphatase superfamily > PPP Fe-Zn-dependent phosphatase families
